A KEGG organism pathway
Organism: Erysipelothrix sp. HDW6C (Prokaryotes > Bacteria > other Bacillota > Erysipelothrix)
Derived from the reference map by orthology, which does not show that the pathway is active here.

Genes:
- G7062_04500: aspartate/glutamate racemase family protein [K01779; EC 5.1.1.13]

Compounds on the reference map, across all species:
L-Serine; Viomycin; Bleomycin B2; Microcystin LR; Gramicidin S; Pristinamycin IA; Mycosubtilin; Tyrocidine; Fengycin; Surfactin; Lichenysin D; Iturin A; Bacillomycin D; Syringomycin; Bacitracin A; Aminomalonyl-[acp]; Colibactin

Name of this pathway: Nonribosomal peptide structures - Erysipelothrix sp. HDW6C
KEGG pathway erd01054
Class: Metabolism > Metabolism of terpenoids and polyketides
